# Protein homeostasis > proteolysis > metallopeptidase activities > FtsH endopeptidase activities > FtsH plastidial protease complexes > component FtsH7/9

Organism: Capsicum annuum
Source: MapMan bin assignment (PLAZA 5.0)

Genes assigned to this bin (1):
- CAN.G483.1

Identifier: 19.4.5.8.2.2
Parent bin: Protein homeostasis > proteolysis > metallopeptidase activities > FtsH endopeptidase activities > FtsH plastidial protease complexes
